Organism: Glaucomycena venus. Proteins placed by automatic annotation (unreviewed entries).

Sub-pathway: N-acetyl-alpha-D-glucosamine 1-phosphate from alpha-D-glucosamine 6-phosphate (route I)
Step 1 of 2: glucosamine-phosphate N-acetyltransferase (EC 2.3.1.4). Genes: MVEN_00238700 (A0A8H7DC94)
  D-glucosamine 6-phosphate + acetyl-CoA = N-acetyl-D-glucosamine 6-phosphate + CoA + H(+) [RHEA:10292]
Step 2 of 2: phosphoacetylglucosamine mutase (EC 5.4.2.3). Genes: MVEN_01544900 (A0A8H6XX48)
  N-acetyl-alpha-D-glucosamine 1-phosphate = N-acetyl-D-glucosamine 6-phosphate [RHEA:23804]

Sub-pathway: alpha-D-glucosamine 6-phosphate from D-fructose 6-phosphate
Step 1 of 1: glutamine--fructose-6-phosphate transaminase (isomerizing) (EC 2.6.1.16). Genes: MVEN_00744500 (A0A8H7D3I9)
  D-fructose 6-phosphate + L-glutamine = D-glucosamine 6-phosphate + L-glutamate [RHEA:13237]

Not placed at a step:
Other members. Genes: MVEN_01215200 (A0A8H6Y1T9), MVEN_01214300 (A0A8H7CVX6)

Pathway: UDP-N-acetyl-alpha-D-glucosamine biosynthesis (nucleotide-sugar biosynthesis) in Glaucomycena venus.
